Pathway: Notch signaling pathway - Etheostoma spectabile (orangethroat darter)
KEGG pathway esp04330
Organism: Etheostoma spectabile (orangethroat darter) (Eukaryotes > Animals > Fishes > other Teleostei)
The steps and any description are KEGG's general ones. This genome's genes are matched to them by orthology.
Class: Environmental Information Processing > Signal transduction

The Notch signaling pathway is an evolutionarily conserved, intercellular signaling mechanism essential for proper embryonic development in all metazoan organisms in the Animal kingdom. The Notch proteins (Notch1-Notch4 in vertebrates) are single-pass receptors that are activated by the Delta (or Delta-like) and Jagged/Serrate families of membrane-bound ligands. They are transported to the plasma membrane as cleaved, but otherwise intact polypeptides. Interaction with ligand leads to two additional proteolytic cleavages that liberate the Notch intracellular domain (NICD) from the plasma membrane. The NICD translocates to the nucleus, where it forms a complex with the DNA binding protein CSL, displacing a histone deacetylase (HDAc)-co-repressor (CoR) complex from CSL. Components of an activation complex, such as MAML1 and histone acetyltransferases (HATs), are recruited to the NICD-CSL complex, leading to the transcriptional activation of Notch target genes.

[Interactions and regulation (reference wiring, genes placed by orthology)]
  lfng group (lfng, 116697601 [FNG], 116704611 [FNG], 116671531 [FNG]) activates and inhibits notch1a group (notch1a, notch1b, notch2, notch3).
  notch1a group activates dtx3 group (dtx3, dtx4a, dtx2, dtx1, 116694671 [DTX], si:dkey-3h3.3, 116688460 [DTX]).
  notch1a group is linked to rbpjb/116695158 [RBPSUH] via Notch intracellular domain.
  rbpjb/116695158 [RBPSUH] induces expression of hes4 group (hes4, hes1, her12, 116699781 [HES1], 116693028 [HES5], 116688499 [HES5], 116688500 [HES5], 116688539 [HES5], 116688540 [HES5], 116688616 [HES5], 116687927 [HES5], 116687928 [HES5], 116688498 [HES5]), hey2 group (hey2, hey1, heyl, 116690913 [HEY]) and nrarpa.
  rbpjb/116695158 [RBPSUH] binds snw1.
  dldh group (dldh, dll4, dlb, 116669680 [DLL]) activates notch1a group.
  jag1b group (jag1b, jag2b, jag2, 116677460 [JAG1]) activates and inhibits notch1a group.
  adam17a activates notch1a group.
  numb/numbl inhibits notch1a group.
  itchb/itcha inhibits notch1a group by ubiquitination.
  The complex of aph1b + psen1 + psenen + ncstn activates notch1a group.
  The complex of crebbpa group (crebbpa, ep300a, crebbpb, ep300b, kat2b, kat2a) + maml2/maml3 activates rbpjb/116695158 [RBPSUH].
  dvl3b/dvl1a/dvl2 inhibits notch1a group.
  spen/si:ch1073-335m2.2 inhibits rbpjb/116695158 [RBPSUH].
  The complex of 116670042 [HDAC1_2]/116701444 [HDAC1_2] + ctbp1l group (ctbp1l, ctbp2l, ctbp1, 116705316 [CTBP]) inhibits rbpjb/116695158 [RBPSUH].
  hes4/hes1/116699781 [HES1] inhibits rbpjb/116695158 [RBPSUH].
  The complex of 116670042 [HDAC1_2]/116701444 [HDAC1_2] + tle3a group (tle3a, tle3b, tle2a, tle2b, 116688895 [GRO], 116689015 [GRO]) inhibits rbpjb/116695158 [RBPSUH].
  The complex of 116670042 [HDAC1_2]/116701444 [HDAC1_2] + cirsr + ncor2 inhibits rbpjb/116695158 [RBPSUH].
  nrarpa inhibits rbpjb/116695158 [RBPSUH].
  atxn1l group (atxn1l, zmp:0000000926, atxn1a, 116691647 [ATXN1], 116687613 [ATXN1]) inhibits rbpjb/116695158 [RBPSUH].

[Genes]
  dldh (116691438): delta-like protein 1 [K06051]
  dll4 (116705863): delta-like protein 4 [K06051]
  dlb (116700149): delta-like protein B isoform X1 [K06051]
  116669680: delta-like protein 4 [K06051]
  jag1b (116705047): protein jagged-1 [K06052]
  116677460: protein jagged-1b-like [K06052]
  jag2b (116706335): LOW QUALITY PROTEIN: protein jagged-2-like [K21635]
  jag2 (116695769): protein jagged-2 isoform X1 [K21635]
  116697601: beta-1,3-N-acetylglucosaminyltransferase lunatic fringe-like [K05948; EC 2.4.1.222]
  116704611: beta-1,3-N-acetylglucosaminyltransferase radical fringe-like isoform X1 [K05948; EC 2.4.1.222]
  116671531: beta-1,3-N-acetylglucosaminyltransferase radical fringe-like isoform X1 [K05948; EC 2.4.1.222]
  lfng (116703169): beta-1,3-N-acetylglucosaminyltransferase lunatic fringe [K05948; EC 2.4.1.222]
  notch1a (116704492): neurogenic locus notch homolog protein 1-like [K02599]
  notch1b (116689105): neurogenic locus notch homolog protein 1 isoform X1 [K02599]
  notch2 (116696249): neurogenic locus notch homolog protein 2-like [K20994]
  notch3 (116703650): neurogenic locus notch homolog protein 2-like [K20995]
  rbpjb (116707111): recombining binding protein suppressor of hairless isoform X1 [K06053]
  116695158: recombining binding protein suppressor of hairless-like [K06053]
  hes4 (116692904): transcription factor HES-4 isoform X1 [K06054]
  116699781: transcription factor HES-1-B-like [K06054]
  hes1 (116696020): transcription factor HES-1 [K06054]
  her12 (116692703): transcription factor HES-5-like [K06055]
  116693028: transcription factor HES-5-like [K06055]
  116688499: transcription factor HES-2-like [K06055]
  116688500: transcription factor HES-2-like [K06055]
  116688539: transcription factor HES-2-like [K06055]
  116688540: transcription factor HES-2-like [K06055]
  116688616: transcription factor HES-2-like [K06055]
  116687927: transcription factor HES-5-like [K06055]
  116687928: transcription factor HES-5-like [K06055]
  116688498: protein hairy-like [K06055]
  116690913: hairy/enhancer-of-split related with YRPW motif protein 1-like [K09091]
  hey2 (116706809): hairy/enhancer-of-split related with YRPW motif protein 2 [K09091]
  hey1 (116701349): hairy/enhancer-of-split related with YRPW motif protein 1 [K09091]
  heyl (116702207): hairy/enhancer-of-split related with YRPW motif-like protein [K09091]
  nrarpa (116703960): notch-regulated ankyrin repeat-containing protein [K26480]
  dvl3b (116698838): segment polarity protein dishevelled homolog DVL-3 [K02353]
  dvl1a (116692147): segment polarity protein dishevelled homolog DVL-1 isoform X1 [K02353]
  dvl2 (116686343): segment polarity protein dishevelled homolog DVL-2 isoform X1 [K02353]
  numb (116686121): protein numb homolog isoform X1 [K06057]
  numbl (116672146): numb-like protein isoform X1 [K06057]
  itchb (116692497): E3 ubiquitin-protein ligase Itchy-like isoform X1 [K05632; EC 2.3.2.26]
  itcha (116687731): E3 ubiquitin-protein ligase Itchy-like [K05632; EC 2.3.2.26]
  dtx3 (116692036): probable E3 ubiquitin-protein ligase DTX3 isoform X1 [K06058; EC 2.3.2.27]
  dtx4a (116686322): E3 ubiquitin-protein ligase DTX4-like [K06058; EC 2.3.2.27]
  dtx2 (116700573): probable E3 ubiquitin-protein ligase DTX2 isoform X1 [K06058; EC 2.3.2.27]
  116694671: E3 ubiquitin-protein ligase DTX4-like isoform X1 [K06058; EC 2.3.2.27]
  si:dkey-3h3.3 (116689470): E3 ubiquitin-protein ligase DTX3L-like [K06058; EC 2.3.2.27]
  dtx1 (116689920): E3 ubiquitin-protein ligase DTX1 isoform X1 [K06058; EC 2.3.2.27]
  116688460: uncharacterized protein LOC116688460 [K06058; EC 2.3.2.27]
  adam17a (116670032): disintegrin and metalloproteinase domain-containing protein 17 isoform X1 [K06059; EC 3.4.24.86]
  psen1 (116686124): presenilin 1 [K04505; EC 3.4.23.-]
  psenen (116691076): gamma-secretase subunit PEN-2 [K06170]
  ncstn (116699400): nicastrin [K06171]
  aph1b (116692398): gamma-secretase subunit Aph-1b-like [K06172]
  maml2 (116683824): mastermind-like protein 2 [K06061]
  maml3 (116700454): mastermind-like protein 3 [K06061]
  crebbpa (116706615): CREB-binding protein-like isoform X1 [K04498; EC 2.3.1.48]
  ep300a (116671068): histone acetyltransferase p300-like isoform X1 [K04498; EC 2.3.1.48]
  crebbpb (116702633): CREB-binding protein isoform X1 [K04498; EC 2.3.1.48]
  ep300b (116702788): histone acetyltransferase p300-like isoform X1 [K04498; EC 2.3.1.48]
  kat2b (116702194): histone acetyltransferase KAT2B [K06062; EC 2.3.1.48]
  kat2a (116703296): histone acetyltransferase KAT2A [K06062; EC 2.3.1.48]
  snw1 (116706480): SNW domain-containing protein 1 isoform X1 [K06063]
  ctbp1l (116697415): C-terminal-binding protein 1-like isoform X1 [K04496; EC 1.1.1.428]
  116705316: histone-lysine N-methyltransferase 2D-like [K04496; EC 1.1.1.428]
  ctbp2l (116670745): C-terminal-binding protein 2 isoform X1 [K04496; EC 1.1.1.428]
  ctbp1 (116696903): C-terminal-binding protein 1 isoform X1 [K04496; EC 1.1.1.428]
  tle3a (116694091): groucho [K04497]
  tle3b (116702344): transducin-like enhancer protein 3 isoform X1 [K04497]
  116688895: groucho [K04497]
  116689015: groucho [K04497]
  tle2a (116696154): groucho [K04497]
  tle2b (116696155): groucho [K04497]
  ncor2 (116690373): nuclear receptor corepressor 2 isoform X1 [K06065]
  cirsr (116697626): corepressor interacting with RBPJ 1 [K06066]
  si:ch1073-335m2.2 (116687668): msx2-interacting protein-like isoform X1 [K25100]
  spen (116692301): msx2-interacting protein isoform X1 [K25100]
  116670042: histone deacetylase 1 isoform X1 [K06067; EC 3.5.1.98]
  116701444: probable histone deacetylase 1-B [K06067; EC 3.5.1.98]
  atxn1l (116691521): LOW QUALITY PROTEIN: ataxin-1-like [K23616]
  116691647: ataxin-1-like [K23616]
  zmp:0000000926 (116692196): ataxin-1-like [K23616]
  116687613: uncharacterized protein LOC116687613 [K23616]
  atxn1a (116701813): ataxin-1 [K23616]

[Compounds on the reference map, across all species]
Notch intracellular domain

[Related pathways]
  MAPK signaling pathway
